# Glyoxylate and dicarboxylate metabolism - Mirounga angustirostris (Northern elephant seal)
KEGG pathway mano00630
Organism: Mirounga angustirostris (Northern elephant seal) (Eukaryotes > Animals > Mammals > Carnivora)
Derived from the reference map by orthology, which does not show that the pathway is active here.
Only part of this genome's gene assignments is listed here.
Class: Metabolism > Carbohydrate metabolism

Photorespiration (module M00532, partly present)
Step 1: D-Ribulose 1,5-bisphosphate => 2-Phosphoglycolate + 3-Phospho-D-glycerate. Reaction R03140.
Step 2: 2-Phosphoglycolate => Glycolate. 2-Phosphoglycolate + H2O <=> Glycolate + Orthophosphate (R01334, EC 3.1.3.18). Catalysed by phosphoglycolate phosphatase: PGP (123844366).
Step 3: Glycolate + Oxygen <=> Glyoxylate + Hydrogen peroxide (R00475, EC 1.1.3.15). Catalysed by (S)-2-hydroxy-acid oxidase: HAO1 (123851563), HAO2 (123858256).
Step 4: Hydrogen peroxide => Oxygen. 2 Hydrogen peroxide <=> Oxygen + 2 H2O (R00009, EC 1.11.1.6). Catalysed by catalase: CAT (123857241).
Step 5: From the product of step 3: Glyoxylate + L-Glutamate => 2-Oxoglutarate + Glycine. Glycine + 2-Oxoglutarate <=> Glyoxylate + L-Glutamate (R00372, EC 2.6.1.44). Catalysed by alanine-glyoxylate transaminase / (R)-3-amino-2-methylpropionate-pyruvate transaminase: AGXT2 (123853427); alanine-glyoxylate transaminase / serine-glyoxylate transaminase / serine-pyruvate transaminase: AGXT (123838261).
* Alternative to step 5: Glyoxylate => Glycine. L-Alanine + Glyoxylate <=> Pyruvate + Glycine (R00369, EC 2.6.1.44). Catalysed by alanine-glyoxylate transaminase / (R)-3-amino-2-methylpropionate-pyruvate transaminase: AGXT2; alanine-glyoxylate transaminase / serine-glyoxylate transaminase / serine-pyruvate transaminase: AGXT.
Step 6: Glycine => L-Serine. 5,10-Methylenetetrahydrofolate + Glycine + H2O <=> Tetrahydrofolate + L-Serine (R00945, EC 2.1.2.1). Catalysed by glycine hydroxymethyltransferase: SHMT2 (123843606), SHMT1 (123854464).
Step 7: L-Serine + Glyoxylate <=> Hydroxypyruvate + Glycine (R00588, EC 2.6.1.45). Catalysed by alanine-glyoxylate transaminase / serine-glyoxylate transaminase / serine-pyruvate transaminase: AGXT.
Step 8: Hydroxypyruvate => D-Glycerate. D-Glycerate + NAD+ <=> Hydroxypyruvate + NADH + H+ (R01388, EC 1.1.1.81). Catalysed by glyoxylate/hydroxypyruvate reductase: GRHPR (123849795). Alternatively: D-Glycerate + NADP+ <=> Hydroxypyruvate + NADPH + H+ (R01392, EC 1.1.1.79, 1.1.1.81). Catalysed by glyoxylate/hydroxypyruvate reductase: GRHPR.
Step 9: D-Glycerate => 3-Phospho-D-glycerate. Reaction R01514.
Step 10: From the product of step 7: Glycine => Ammonia. Glycine + Tetrahydrofolate + NAD+ <=> 5,10-Methylenetetrahydrofolate + Ammonia + CO2 + NADH + H+ (R01221, EC 1.4.1.27). Catalysed by dihydrolipoyl dehydrogenase: DLD (123835706); glycine cleavage system T protein (aminomethyltransferase): AMT (123833798); glycine cleavage system H protein: 123840967, GCSH (123855229).

Glyoxylate cycle (module M00012, partly present)
Step 1: Acetyl-CoA + Oxaloacetate <=> Citrate. Citrate + CoA <=> Acetyl-CoA + H2O + Oxaloacetate (R00351, EC 2.3.3.1). Catalysed by citrate synthase: CS (123843631).
Step 2: Citrate <=> cis-Aconitate. Citrate <=> cis-Aconitate + H2O (R01325, EC 4.2.1.3). Catalysed by aconitate hydratase: ACO2 (123843205), ACO1 (123850285).
Step 3: cis-Aconitate <=> Isocitrate. Isocitrate <=> cis-Aconitate + H2O (R01900, EC 4.2.1.3). Catalysed by aconitate hydratase: ACO2, ACO1.
Step 4: Isocitrate => Glyoxylate. Reaction R00479.
Step 5: Acetyl-CoA + Glyoxylate => (S)-Malate. Reaction R00472 or R00473 then R10612.
Step 6: (S)-Malate <=> Oxaloacetate. (S)-Malate + NAD+ <=> Oxaloacetate + NADH + H+ (R00342, EC 1.1.1.37). Catalysed by malate dehydrogenase: MDH1 (123851252).

Propanoyl-CoA metabolism, propanoyl-CoA => succinyl-CoA (module M00741, partly present)
Step 1: Propanoyl-CoA => (S)-Methylmalonyl-CoA. ATP + Propanoyl-CoA + HCO3- <=> ADP + Orthophosphate + (S)-Methylmalonyl-CoA (R01859, EC 6.4.1.3). Catalysed by propionyl-CoA carboxylase alpha subunit: PCCA (123839866); propionyl-CoA carboxylase beta subunit: PCCB (123863795).
Step 2: (S)-Methylmalonyl-CoA => (R)-Methylmalonyl-CoA. Reaction R02765.
Step 3: (R)-Methylmalonyl-CoA <=> Succinyl-CoA (R00833, EC 5.4.99.2). Catalysed by methylmalonyl-CoA mutase: MMUT (123837795).

Further reactions
* Acetyl-CoA => Acetoacetyl-CoA. 2 Acetyl-CoA <=> CoA + Acetoacetyl-CoA (R00238, EC 2.3.1.9). Catalysed by acetyl-CoA C-acetyltransferase: ACAT2 (123836794), ACAT1 (123857852).
* Glycolate <=> Glyoxylate. Glycolate + NADP+ <=> Glyoxylate + NADPH + H+ (R00465, EC 1.1.1.79). Catalysed by glyoxylate/hydroxypyruvate reductase: GRHPR.
* L-Glutamate => L-Glutamine. ATP + L-Glutamate + Ammonia <=> ADP + Orthophosphate + L-Glutamine (R00253, EC 6.3.1.2). Catalysed by glutamine synthetase: GLUL (123846145).
* Hydroxypyruvate <=> 2-Hydroxy-3-oxopropanoate (R01394, EC 5.3.1.22). Catalysed by hydroxypyruvate isomerase: HYI (123859710).
* D-Glycerate => 2-Phospho-D-glycerate. D-Glycerate + ATP <=> 2-Phospho-D-glycerate + ADP (R08572, EC 2.7.1.165). Catalysed by glycerate 2-kinase: GLYCTK (123833735).
* Acetate => Acetyl-CoA. ATP + Acetate + CoA <=> AMP + Diphosphate + Acetyl-CoA (R00235, EC 6.2.1.1). Catalysed by acetyl-CoA synthetase: ACSS1 (123851490), ACSS2 (123851712).
